A KEGG organism pathway
Organism: Neopusillimonas aestuarii (Prokaryotes > Bacteria > Betaproteobacteria > Neopusillimonas)
Projected from a reference pathway through KEGG orthologs, so not all of it need apply to this organism.
Only part of this genome's gene assignments is listed here.

Reaction sequence 1
1) L-Valine <=> 3-Methyl-2-oxobutanoic acid. L-Valine + 2-Oxoglutarate <=> 3-Methyl-2-oxobutanoic acid + L-Glutamate (R01214, EC 2.6.1.42). Catalysed by branched-chain amino acid aminotransferase: G9Q38_12075.
2) 3-Methyl-2-oxobutanoic acid => 2-Dehydropantoate. 5,10-Methylenetetrahydrofolate + 3-Methyl-2-oxobutanoic acid + H2O <=> Tetrahydrofolate + 2-Dehydropantoate (R01226, EC 2.1.2.11). Catalysed by 3-methyl-2-oxobutanoate hydroxymethyltransferase: panB (G9Q38_00560).
3) 2-Dehydropantoate <=> (R)-Pantoate. (R)-Pantoate + NADP+ <=> 2-Dehydropantoate + NADPH + H+ (R02472, EC 1.1.1.169). Catalysed by 2-dehydropantoate 2-reductase: G9Q38_00300, G9Q38_04510.
4) New starting compound: L-Aspartate => beta-Alanine. L-Aspartate <=> beta-Alanine + CO2 (R00489, EC 4.1.1.11). Catalysed by aspartate 1-decarboxylase: G9Q38_08505.
5) (R)-Pantoate + beta-Alanine => Pantothenate. ATP + (R)-Pantoate + beta-Alanine <=> AMP + Diphosphate + Pantothenate (R02473, EC 6.3.2.1). Catalysed by pantoate--beta-alanine ligase: G9Q38_05675.

Reaction sequence 2
1) Pantothenate => D-4'-Phosphopantothenate. ATP + Pantothenate <=> ADP + D-4'-Phosphopantothenate (R03018, EC 2.7.1.33). Catalysed by type III pantothenate kinase: G9Q38_04930.
2) D-4'-Phosphopantothenate => (R)-4'-Phosphopantothenoyl-L-cysteine. CTP + D-4'-Phosphopantothenate + L-Cysteine <=> CMP + Diphosphate + (R)-4'-Phosphopantothenoyl-L-cysteine (R04231, EC 6.3.2.5). Catalysed by phosphopantothenoylcysteine decarboxylase / phosphopantothenate---cysteine ligase: coaBC (G9Q38_09795).
3) (R)-4'-Phosphopantothenoyl-L-cysteine => Pantetheine 4'-phosphate. (R)-4'-Phosphopantothenoyl-L-cysteine <=> Pantetheine 4'-phosphate + CO2 (R03269, EC 4.1.1.36). Catalysed by phosphopantothenoylcysteine decarboxylase / phosphopantothenate---cysteine ligase: coaBC.
4) Pantetheine 4'-phosphate <=> Dephospho-CoA. ATP + Pantetheine 4'-phosphate <=> Diphosphate + Dephospho-CoA (R03035, EC 2.7.7.3). Catalysed by pantetheine-phosphate adenylyltransferase: coaD (G9Q38_14380).
5) Dephospho-CoA => CoA. ATP + Dephospho-CoA <=> ADP + CoA (R00130, EC 2.7.1.24). Catalysed by dephospho-CoA kinase: G9Q38_05695.

Further reactions
  3-Aminopropanal => beta-Alanine. 3-Aminopropanal + NAD+ + H2O <=> beta-Alanine + NADH + H+ (R00904, EC 1.2.1.3). Catalysed by aldehyde dehydrogenase (NAD+): G9Q38_01380.
  CoA + Apo-[acyl-carrier protein] => Acyl-carrier protein + Adenosine 3',5'-bisphosphate. CoA + Apo-[acyl-carrier protein] <=> Adenosine 3',5'-bisphosphate + Acyl-carrier protein (R01625, EC 2.7.8.7). Catalysed by holo-[acyl-carrier protein] synthase: G9Q38_09110.
  Pyruvate => (S)-2-Acetolactate. (S)-2-Acetolactate + CO2 <=> 2 Pyruvate (R00226, EC 2.2.1.6). Catalysed by acetolactate synthase I/II/III large subunit: G9Q38_05795, G9Q38_07555, G9Q38_11190, G9Q38_14740; acetolactate synthase I/III small subunit: ilvN (G9Q38_07560).
  (S)-2-Acetolactate => (R)-2,3-Dihydroxy-3-methylbutanoate. (R)-2,3-Dihydroxy-3-methylbutanoate + NADP+ <=> (S)-2-Acetolactate + NADPH + H+ (R04439, EC 1.1.1.86). Catalysed by ketol-acid reductoisomerase: ilvC (G9Q38_07565).
  (R)-2,3-Dihydroxy-3-methylbutanoate => 3-Methyl-2-oxobutanoic acid. (R)-2,3-Dihydroxy-3-methylbutanoate <=> 3-Methyl-2-oxobutanoic acid + H2O (R04441, EC 4.2.1.9). Catalysed by dihydroxy-acid dehydratase: ilvD (G9Q38_05875), ilvD (G9Q38_11670).
  Pantetheine => Pantetheine 4'-phosphate. ATP + Pantetheine <=> ADP + Pantetheine 4'-phosphate (R02971, EC 2.7.1.33). Catalysed by type III pantothenate kinase: G9Q38_04930.
  N-((R)-Pantothenoyl)-L-cysteine => (R)-4'-Phosphopantothenoyl-L-cysteine. ATP + N-((R)-Pantothenoyl)-L-cysteine <=> ADP + (R)-4'-Phosphopantothenoyl-L-cysteine (R04391, EC 2.7.1.33). Catalysed by type III pantothenate kinase: G9Q38_04930.

The pathway described above: Pantothenate and CoA biosynthesis - Neopusillimonas aestuarii
KEGG pathway pud00770
Class: Metabolism > Metabolism of cofactors and vitamins

Modules complete in this genome
  Valine/isoleucine biosynthesis, pyruvate => valine / 2-oxobutanoate => isoleucine (M00019)
  Pantothenate biosynthesis, valine/L-aspartate => pantothenate (M00119)
  Coenzyme A biosynthesis, pantothenate => CoA (M00120)
